Entner-Doudoroff pathway in Schaalia meyeri W712

Genome GCF_001262055.1 (Actinomycetota); 1 of 1 orthologous groups present.

- Eda, 2-keto-3-deoxy-6-phosphogluconate aldolase (COG0800; EC 4.1.2.14): ADJ76_RS07900 (WP_050695533.1, 210 aa)
  2-dehydro-3-deoxy-6-phospho-D-gluconate = D-glyceraldehyde 3-phosphate + pyruvate
